One subsystem of Minicystis-rosea (paromita98/RECONSTRUCTION-OF-GENOME-SCALE-METABOLIC-MODEL), a genome-scale metabolic model of Minicystis rosea: 24 reactions and 10 genes.

1. 2,5-dioxopentanoate:NADP+ 5-oxidoreductase, EC 1.2.1.3, 1.1.1.70
   H2O + NADP + 2,5-Dioxopentanoate <-> 2 H+ + 2-Oxoglutarate + NADPH  (cytosol)
   Genes: NZ_CP016211_1_13020387_13018873 or NZ_CP016211_1_14442815_14441388 or NZ_CP016211_1_15517313_15515907 or NZ_CP016211_1_2847230_2848525 or NZ_CP016211_1_6107594_6108952 or NZ_CP016211_1_6728941_6727532
   KEGG R00264; MetaNetX MNXR106443

2. Acetaldehyde:NAD+ oxidoreductase, EC 1.2.1.3, 1.1.1.70
   H2O + NAD + Acetaldehyde -> 2 H+ + NADH + Acetate  (cytosol)
   Genes: NZ_CP016211_1_13020387_13018873 or NZ_CP016211_1_15517313_15515907 or NZ_CP016211_1_2847230_2848525 or NZ_CP016211_1_6107594_6108952 or NZ_CP016211_1_6728941_6727532
   KEGG R00710; MetaNetX MNXR95749

3. 3-aminopropanal:NAD+ oxidoreductase, EC 1.2.1.3, 1.1.1.70
   2 H+ + NADH + beta-Alanine <-> H2O + NAD + 3-Aminopropanal  (cytosol)
   Genes: NZ_CP016211_1_13020387_13018873 or NZ_CP016211_1_14442815_14441388 or NZ_CP016211_1_15517313_15515907 or NZ_CP016211_1_2847230_2848525 or NZ_CP016211_1_6107594_6108952 or NZ_CP016211_1_6728941_6727532
   KEGG R00904; MetaNetX MNXR95748

4. D-Glyceraldehyde:NAD+ oxidoreductase, EC 1.2.1.3, 1.1.1.70
   H2O + NAD + D-Glyceraldehyde -> 2 H+ + NADH + Glycerate  (cytosol)
   Genes: NZ_CP016211_1_13020387_13018873 or NZ_CP016211_1_15517313_15515907 or NZ_CP016211_1_2847230_2848525 or NZ_CP016211_1_6107594_6108952 or NZ_CP016211_1_6728941_6727532
   KEGG R01752; MetaNetX MNXR100310

5. 4-Aminobutyraldehyde:NAD+ oxidoreductase, EC 1.2.1.3, 1.1.1.70
   H2O + NADP + 4-Aminobutanal -> 2 H+ + NADPH + GABA  (cytosol)
   Genes: NZ_CP016211_1_13020387_13018873 or NZ_CP016211_1_15517313_15515907 or NZ_CP016211_1_2847230_2848525 or NZ_CP016211_1_6107594_6108952 or NZ_CP016211_1_6728941_6727532
   KEGG R01986; MetaNetX MNXR94991

6. 4-aminobutanal:NAD+ 1-oxidoreductase, EC 1.2.1.3, 1.1.1.70
   H2O + NAD + 4-Aminobutanal -> 2 H+ + NADH + GABA  (cytosol)
   Genes: NZ_CP016211_1_13020387_13018873 or NZ_CP016211_1_14442815_14441388 or NZ_CP016211_1_15517313_15515907 or NZ_CP016211_1_2847230_2848525 or NZ_CP016211_1_6107594_6108952 or NZ_CP016211_1_6728941_6727532
   KEGG R02549; MetaNetX MNXR95191

7. Indole-3-acetaldehyde:NAD+ oxidoreductase, EC 1.2.1.3, 1.1.1.70
   H2O + NAD + Indoleacetaldehyde <-> 2 H+ + NADH + Indoleacetate  (cytosol)
   Genes: NZ_CP016211_1_13020387_13018873 or NZ_CP016211_1_15517313_15515907 or NZ_CP016211_1_2847230_2848525 or NZ_CP016211_1_6107594_6108952 or NZ_CP016211_1_6728941_6727532
   KEGG R02678; MetaNetX MNXR95744

8. 2-Propyn-1-al:NAD+ oxidoreductase, EC 1.2.1.3, 1.1.1.70
   H2O + NAD + 2-Propyn-1-al <-> 2 H+ + NADH + Propynoate  (cytosol)
   Genes: NZ_CP016211_1_13020387_13018873 or NZ_CP016211_1_15517313_15515907 or NZ_CP016211_1_2847230_2848525 or NZ_CP016211_1_6107594_6108952 or NZ_CP016211_1_6728941_6727532
   KEGG R02940; MetaNetX MNXR107839

9. D-Glucuronolactone:NAD+ oxidoreductase, EC 1.2.1.3, 1.1.1.70
   2 H2O + NAD + Glucurone -> 3 H+ + NADH + D-Glucarate  (cytosol)
   Genes: NZ_CP016211_1_13020387_13018873 or NZ_CP016211_1_15517313_15515907 or NZ_CP016211_1_2847230_2848525 or NZ_CP016211_1_6107594_6108952 or NZ_CP016211_1_6728941_6727532
   KEGG R02957; MetaNetX MNXR95753

10. 4-Trimethylammoniobutanal:NAD+ 1-oxidoreductase, EC 1.2.1.3, 1.1.1.70
   H2O + NAD + 4-Trimethylammoniobutanal <-> 2 H+ + NADH + gamma-butyrobetaine  (cytosol)
   Genes: NZ_CP016211_1_13020387_13018873 or NZ_CP016211_1_14442815_14441388 or NZ_CP016211_1_15517310_15515874 or NZ_CP016211_1_2847230_2848525 or NZ_CP016211_1_3995196_3993784 or NZ_CP016211_1_6107579_6108919 or NZ_CP016211_1_6728941_6727532
   KEGG R03283; MetaNetX MNXR108074

11. 3,4-Dihydroxyphenylacetaldehyde:NAD+ oxidoreductase, EC 1.2.1.3, 1.1.1.70
   H2O + NAD + Protocatechuatealdehyde <-> 2 H+ + NADH + Homoprotocatechuate  (cytosol)
   Genes: NZ_CP016211_1_13020387_13018873 or NZ_CP016211_1_15517313_15515907 or NZ_CP016211_1_2847230_2848525 or NZ_CP016211_1_6107594_6108952 or NZ_CP016211_1_6728941_6727532
   KEGG R03300; MetaNetX MNXR94831

12. (S)-Methylmalonate semialdehyde:NAD+ oxidoreductase, EC 1.2.1.3, 1.1.1.70
   H2O + NAD + 3-Oxo-2-methylpropanoate <-> 2 H+ + NADH + Methylmalonate  (cytosol)
   Genes: NZ_CP016211_1_13020387_13018873 or NZ_CP016211_1_15517313_15515907 or NZ_CP016211_1_2847230_2848525 or NZ_CP016211_1_6107594_6108952 or NZ_CP016211_1_6728941_6727532

13. Perillyl-alcohol:NAD+ oxidoreductase, EC 1.1.1.144
   NAD + Perillyl alcohol <-> H+ + NADH + Perillaldehyde  (cytosol)
   Genes: NZ_CP016211_1_13302385_13303479
   KEGG R03945; MetaNetX MNXR108546

14. Aldehyde:NAD+ oxidoreductase, EC 1.2.1.3, 1.1.1.70
   H2O + NAD + Perillaldehyde <-> 2 H+ + NADH + Perillic acid  (cytosol)
   Genes: NZ_CP016211_1_13020387_13018873 or NZ_CP016211_1_15517313_15515907 or NZ_CP016211_1_2847230_2848525 or NZ_CP016211_1_6107594_6108952 or NZ_CP016211_1_6728941_6727532
   KEGG R06366; MetaNetX MNXR110183

15. Imidazole acetaldehyde:NAD+ oxidoreductase, EC 1.2.1.3, 1.1.1.70
   H2O + NAD + Imidazole acetaldehyde <-> 2 H+ + NADH + 4-Imidazoleacetate  (cytosol)
   Genes: NZ_CP016211_1_13020387_13018873 or NZ_CP016211_1_15517313_15515907 or NZ_CP016211_1_2847230_2848525 or NZ_CP016211_1_6107594_6108952 or NZ_CP016211_1_6728941_6727532
   KEGG R04065; MetaNetX MNXR95745

16. 3alpha,7alpha-Dihydroxy-5beta-cholestan-26-al:NAD+ oxidoreductase, EC 1.2.1.3, 1.1.1.70
   H2O + NAD + 3alpha,7alpha-Dihydroxy-5beta-cholestan-26-al <-> 2 H+ + NADH + 3alpha,7alpha-Dihydroxy-5beta-cholestanate  (cytosol)
   Genes: NZ_CP016211_1_13020387_13018873 or NZ_CP016211_1_15517313_15515907 or NZ_CP016211_1_2847230_2848525 or NZ_CP016211_1_6107594_6108952 or NZ_CP016211_1_6728941_6727532
   KEGG R04506; MetaNetX MNXR108934

17. 3,4-Dihydroxymandelaldehyde:NAD+ oxidoreductase, EC 1.2.1.3, 1.1.1.70
   H2O + NAD + 3,4-Dihydroxymandelaldehyde <-> 2 H+ + NADH + Dihydroxymandelic acid  (cytosol)
   Genes: NZ_CP016211_1_13020387_13018873 or NZ_CP016211_1_15517313_15515907 or NZ_CP016211_1_2847230_2848525 or NZ_CP016211_1_6107594_6108952 or NZ_CP016211_1_6728941_6727532
   KEGG R04882; MetaNetX MNXR109188

18. 3-Methoxy-4-hydroxyphenylglycolaldehyde:NAD+ oxidoreductase, EC 1.2.1.3, 1.1.1.70
   H2O + NAD + 3-Methoxy-4-hydroxyphenylglycolaldehyde <-> 2 H+ + NADH + Vanillylmandelic acid  (cytosol)
   Genes: NZ_CP016211_1_13020387_13018873 or NZ_CP016211_1_15517313_15515907 or NZ_CP016211_1_2847230_2848525 or NZ_CP016211_1_6107594_6108952 or NZ_CP016211_1_6728941_6727532
   KEGG R04891; MetaNetX MNXR109196

19. 5-Hydroxyindoleacetaldehyde:NAD+ oxidoreductase, EC 1.2.1.3, 1.1.1.70
   H2O + NAD + 5-Hydroxyindoleacetaldehyde <-> 2 H+ + NADH + 5-Hydroxyindoleacetate  (cytosol)
   Genes: NZ_CP016211_1_13020387_13018873 or NZ_CP016211_1_15517313_15515907 or NZ_CP016211_1_2847230_2848525 or NZ_CP016211_1_6107594_6108952 or NZ_CP016211_1_6728941_6727532
   KEGG R04903; MetaNetX MNXR109205

20. N4-Acetylaminobutanal:NAD+ oxidoreductase, EC 1.2.1.3, 1.1.1.70
   H2O + NAD + N4-Acetylaminobutanal <-> 2 H+ + NADH + 4-Acetamidobutanoate  (cytosol)
   Genes: NZ_CP016211_1_13020387_13018873 or NZ_CP016211_1_15517313_15515907 or NZ_CP016211_1_2847230_2848525 or NZ_CP016211_1_6107594_6108952 or NZ_CP016211_1_6728941_6727532
   KEGG R05050; MetaNetX MNXR101805

21. Chloroacetaldehyde:NAD+ oxidoreductase, EC 1.2.1.3, 1.1.1.70
   H2O + NAD + 2-Chloroethanal <-> 2 H+ + NADH + Chloroacetic acid  (cytosol)
   Genes: NZ_CP016211_1_13020387_13018873 or NZ_CP016211_1_15517313_15515907 or NZ_CP016211_1_2847230_2848525 or NZ_CP016211_1_6107594_6108952 or NZ_CP016211_1_6728941_6727532
   KEGG R05286; MetaNetX MNXR109457

22. 1-octanal dehydrogenase (NAD+), EC 1.2.1.3, 1.1.1.70
   H2O + NAD + octanal <-> 2 H+ + NADH + octanoate  (cytosol)
   Genes: NZ_CP016211_1_13020387_13018873 or NZ_CP016211_1_15517313_15515907 or NZ_CP016211_1_2847230_2848525 or NZ_CP016211_1_6107594_6108952 or NZ_CP016211_1_6728941_6727532
   MetaNetX MNXR95760

23. fatty aldehyde dehydrogenase, EC 1.2.1.3, 1.1.1.70
   H2O + NAD + 1-Octanal <-> 2 H+ + NADH + octanoate  (cytosol)
   Genes: NZ_CP016211_1_13020387_13018873 or NZ_CP016211_1_15517313_15515907 or NZ_CP016211_1_2847230_2848525 or NZ_CP016211_1_6107594_6108952 or NZ_CP016211_1_6728941_6727532

24. 3-Butyn-1-al:NAD+ oxidoreductase, EC 1.2.1.3, 1.1.1.70
   H2O + NAD + 3-Butyn-1-al <-> 2 H+ + NADH + 3-Butynoate  (cytosol)
   Genes: NZ_CP016211_1_13020387_13018873 or NZ_CP016211_1_15517313_15515907 or NZ_CP016211_1_2847230_2848525 or NZ_CP016211_1_6107594_6108952 or NZ_CP016211_1_6728941_6727532

Genes: NZ_CP016211_1_13020387_13018873, NZ_CP016211_1_14442815_14441388, NZ_CP016211_1_15517313_15515907, NZ_CP016211_1_2847230_2848525, NZ_CP016211_1_6107594_6108952, NZ_CP016211_1_6728941_6727532, NZ_CP016211_1_15517310_15515874, NZ_CP016211_1_3995196_3993784, NZ_CP016211_1_6107579_6108919, NZ_CP016211_1_13302385_13303479

Subsystem: limonene degradation IV (anaerobic)